Coenzyme A biosynthesis in Anaerococcus lactolyticus ATCC 51172

Class: Cofactor biosynthesis. Proteins placed by automatic annotation (unreviewed entries).

Sub-pathway: CoA from (R)-pantothenate
Step 1 of 5: pantothenate kinase (EC 2.7.1.33). Genes: coaX (HMPREF0072_1873, C2BHQ3)
  (R)-pantothenate + ATP = (R)-4'-phosphopantothenate + ADP + H(+) [RHEA:16373]
Step 3 of 5: phosphopantothenoylcysteine decarboxylase (EC 4.1.1.36); phosphopantothenate--cysteine ligase (CTP) (EC 6.3.2.5). Genes: coaBC (HMPREF0072_0400, C2BDI0)
  N-[(R)-4-phosphopantothenoyl]-L-cysteine + H(+) = (R)-4'-phosphopantetheine + CO2 [RHEA:16793]
  (R)-4'-phosphopantothenate + L-cysteine + CTP = N-[(R)-4-phosphopantothenoyl]-L-cysteine + CMP + diphosphate + H(+) [RHEA:19397]
Step 4 of 5: pantetheine-phosphate adenylyltransferase (EC 2.7.7.3). Genes: coaD (HMPREF0072_0472, C2BDQ2)
  (R)-4'-phosphopantetheine + ATP + H(+) = 3'-dephospho-CoA + diphosphate [RHEA:19801]
Step 5 of 5: dephospho-CoA kinase (EC 2.7.1.24). Genes: coaE (HMPREF0072_0016, C2BCE6)
  3'-dephospho-CoA + ATP = ADP + CoA + H(+) [RHEA:18245]
